Tetrahydrofolate interconversion in Izhakiella australiensis

Class: One-carbon metabolism. Proteins placed by automatic annotation (unreviewed entries).

Member: glycine hydroxymethyltransferase (EC 2.1.2.1). Genes: glyA (BTJ39_19850, A0A1S8YFL1)
  (6R)-5,10-methylene-5,6,7,8-tetrahydrofolate + glycine + H2O = (6S)-5,6,7,8-tetrahydrofolate + L-serine [RHEA:15481]
Member: methylenetetrahydrofolate reductase (NADH) (EC 1.5.1.54); methylenetetrahydrofolate reductase [NAD(P)H] (EC 1.5.1.20). Genes: BTJ39_18745 (A0A1S8YHG4)
  (6S)-5-methyl-5,6,7,8-tetrahydrofolate + NAD(+) = (6R)-5,10-methylene-5,6,7,8-tetrahydrofolate + NADH + H(+) [RHEA:19821]
Member: methenyltetrahydrofolate cyclohydrolase (EC 3.5.4.9); methylenetetrahydrofolate dehydrogenase (NADP(+)) (EC 1.5.1.5). Genes: folD (BTJ39_23135, A0A1S8Y7C1)
  (6R)-5,10-methenyltetrahydrofolate + H2O = (6R)-10-formyltetrahydrofolate + H(+) [RHEA:23700]
  (6R)-5,10-methylene-5,6,7,8-tetrahydrofolate + NADP(+) = (6R)-5,10-methenyltetrahydrofolate + NADPH [RHEA:22812]
